A KEGG organism pathway
Organism: Solenopsis invicta (red fire ant) (Eukaryotes > Animals > Insects > Hymenoptera)
The steps and any description are KEGG's general ones. This genome's genes are matched to them by orthology.

## Reaction sequence 1
1) L-Ornithine <=> L-Glutamate 5-semialdehyde. L-Ornithine + 2-Oxoglutarate <=> L-Glutamate 5-semialdehyde + L-Glutamate (R00667, EC 2.6.1.13). Catalysed by ornithine--oxo-acid transaminase: 105201519, 105201521, 105201522, 105201526, 105206005.
2) L-Glutamate 5-semialdehyde <=> (S)-1-Pyrroline-5-carboxylate. L-Glutamate 5-semialdehyde <=> (S)-1-Pyrroline-5-carboxylate + H2O (R03314). Non-enzymatic.
3) (S)-1-Pyrroline-5-carboxylate <=> L-Proline. L-Proline + NAD+ <=> (S)-1-Pyrroline-5-carboxylate + NADH + H+ (R01248, EC 1.5.1.2). Catalysed by pyrroline-5-carboxylate reductase: 105195689, P5cr (105205790). Alternatively: L-Proline + NADP+ <=> (S)-1-Pyrroline-5-carboxylate + NADPH + H+ (R01251, EC 1.5.1.2). Catalysed by pyrroline-5-carboxylate reductase: 105195689, P5cr.
4) L-Proline => (S)-1-Pyrroline-5-carboxylate. L-Proline + Quinone <=> (S)-1-Pyrroline-5-carboxylate + Hydroquinone (R01253, EC 1.5.5.2). Catalysed by proline dehydrogenase: slgA (105208192).

## Reaction sequence 2
1) L-Glutamate => L-Glutamyl 5-phosphate. ATP + L-Glutamate <=> ADP + L-Glutamyl 5-phosphate (R00239, EC 2.7.2.11). Catalysed by delta-1-pyrroline-5-carboxylate synthetase: P5CS (105200442).
2) L-Glutamyl 5-phosphate => L-Glutamate 5-semialdehyde. L-Glutamate 5-semialdehyde + Orthophosphate + NADP+ <=> L-Glutamyl 5-phosphate + NADPH + H+ (R03313, EC 1.2.1.41). Catalysed by delta-1-pyrroline-5-carboxylate synthetase: P5CS.
3) L-Glutamate 5-semialdehyde <=> (S)-1-Pyrroline-5-carboxylate. L-Glutamate 5-semialdehyde <=> (S)-1-Pyrroline-5-carboxylate + H2O (R03314). Non-enzymatic.
4) (S)-1-Pyrroline-5-carboxylate <=> L-Proline. Reaction R01251 (105195689, P5cr), as in step 3 of reaction sequence 1.

## Reaction sequence 3
1) L-Arginine => L-Ornithine. L-Arginine + H2O <=> L-Ornithine + Urea (R00551, EC 3.5.3.1). Catalysed by arginase: arg (105201080).
2) L-Ornithine => Putrescine. L-Ornithine <=> Putrescine + CO2 (R00670, EC 4.1.1.17). Catalysed by ornithine decarboxylase: 105199120, 105199547, 105200774, 113003107.

## Reaction sequence 4 (genes listed for only part of it)
1) L-Arginine => Agmatine. Reaction R00566. No gene is listed for this step.
2) Agmatine => Putrescine. Reaction R01157. No gene is listed for this step.
3) New starting compound: S-Adenosyl-L-methionine => S-Adenosylmethioninamine. S-Adenosyl-L-methionine + H+ <=> S-Adenosylmethioninamine + CO2 (R00178, EC 4.1.1.50). Catalysed by S-adenosylmethionine decarboxylase: SamDC (105202377).
4) S-Adenosylmethioninamine + Putrescine => Spermidine. S-Adenosylmethioninamine + Putrescine <=> 5'-Methylthioadenosine + Spermidine (R01920, EC 2.5.1.16). Catalysed by spermidine synthase: SpdS (105194899).

## Further reactions
N4-Acetylaminobutanal => 4-Acetamidobutanoate. N4-Acetylaminobutanal + NAD+ + H2O <=> 4-Acetamidobutanoate + NADH + H+ (R05050, EC 1.2.1.3). Catalysed by aldehyde dehydrogenase (NAD+): 105192904, Aldh (105197432); aldehyde dehydrogenase family 7 member A1: 105195464, 105206389, 120356859.
L-Glutamate 5-semialdehyde => L-Glutamate. L-Glutamate 5-semialdehyde + NADP+ + H2O <=> L-Glutamate + NADPH + H+ (R13148, EC 1.2.1.88). Catalysed by 1-pyrroline-5-carboxylate dehydrogenase: P5CDh1 (105195403).
L-Arginine => L-Arginine phosphate. ATP + L-Arginine <=> ADP + L-Arginine phosphate (R00554, EC 2.7.3.3). Catalysed by arginine kinase: Argk1 (105195484), 113004255.
L-Arginine => N(omega)-Hydroxyarginine. L-Arginine + Oxygen + NADPH + H+ <=> N(omega)-Hydroxyarginine + NADP+ + H2O (R00558, EC 1.14.13.39). Catalysed by nitric-oxide synthase, brain: Nos (105200228).
N(omega)-Hydroxyarginine => Nitric oxide. NADPH + 2 N(omega)-Hydroxyarginine + 2 Oxygen + H+ <=> NADP+ + 2 Nitric oxide + 2 L-Citrulline + 2 H2O (R00111, EC 1.14.13.39). Catalysed by nitric-oxide synthase, brain: Nos.
4-Aminobutanoate => Homocarnosine. Homocarnosine + H2O <=> 4-Aminobutanoate + L-Histidine (R01992, EC 3.4.13.18). Catalysed by cytosolic nonspecific dipeptidase: Cndp2 (105196148).
4-Aminobutyraldehyde => 4-Aminobutanoate. 4-Aminobutyraldehyde + NADP+ + H2O <=> 4-Aminobutanoate + NADPH + H+ (R01986, EC 1.2.1.3). Catalysed by aldehyde dehydrogenase (NAD+): 105192904, Aldh; aldehyde dehydrogenase family 7 member A1: 105195464, 105206389, 120356859.
4-Aminobutyraldehyde => 4-Aminobutanoate. 4-Aminobutyraldehyde + NAD+ + H2O <=> 4-Aminobutanoate + NADH + H+ (R02549, EC 1.2.1.3). Catalysed by aldehyde dehydrogenase (NAD+): 105192904, Aldh; aldehyde dehydrogenase family 7 member A1: 105195464, 105206389, 120356859.
Putrescine => N-Acetylputrescine. Acetyl-CoA + Putrescine <=> CoA + N-Acetylputrescine (R01154, EC 2.3.1.57). Catalysed by diamine N-acetyltransferase: 105200955, 113002937.
S-Adenosylmethioninamine + Spermidine => Spermine. S-Adenosylmethioninamine + Spermidine <=> 5'-Methylthioadenosine + Spermine (R02869, EC 2.5.1.22). Catalysed by spermine synthase: Sms (105201107).
Spermine => Spermidine. Spermine + Oxygen + H2O <=> Spermidine + 3-Aminopropanal + Hydrogen peroxide (R09076, EC 1.5.3.16). Catalysed by spermine oxidase: 105192894, 105196007, 105197257.
L-Glutamate 5-semialdehyde => L-Glutamate. L-Glutamate 5-semialdehyde + NAD+ + H2O <=> L-Glutamate + NADH + H+ (R00245, EC 1.2.1.88). Catalysed by 1-pyrroline-5-carboxylate dehydrogenase: P5CDh1.
(S)-1-Pyrroline-5-carboxylate => L-Glutamate. (S)-1-Pyrroline-5-carboxylate + NAD+ + 2 H2O <=> L-Glutamate + NADH + H+ (R00707, EC 1.2.1.88). Catalysed by 1-pyrroline-5-carboxylate dehydrogenase: P5CDh1.
L-Proline => Hydroxyproline. L-Proline + 2-Oxoglutarate + Oxygen <=> Hydroxyproline + Succinate + CO2 (R01252, EC 1.14.11.2). Catalysed by prolyl 4-hydroxylase: PH4alphaEFB (105195693).
L-1-Pyrroline-3-hydroxy-5-carboxylate => Hydroxyproline. Hydroxyproline + NAD+ <=> L-1-Pyrroline-3-hydroxy-5-carboxylate + NADH + H+ (R03291, EC 1.5.1.2). Catalysed by pyrroline-5-carboxylate reductase: 105195689, P5cr.
L-1-Pyrroline-3-hydroxy-5-carboxylate => Hydroxyproline. Hydroxyproline + NADP+ <=> L-1-Pyrroline-3-hydroxy-5-carboxylate + NADPH + H+ (R03293, EC 1.5.1.2). Catalysed by pyrroline-5-carboxylate reductase: 105195689, P5cr.
L-4-Hydroxyglutamate semialdehyde => L-erythro-4-Hydroxyglutamate. L-erythro-4-Hydroxyglutamate + NADH + H+ <=> L-4-Hydroxyglutamate semialdehyde + NAD+ + H2O (R05051, EC 1.2.1.88). Catalysed by 1-pyrroline-5-carboxylate dehydrogenase: P5CDh1.
L-erythro-4-Hydroxyglutamate => (4R)-4-Hydroxy-2-oxoglutarate. L-erythro-4-Hydroxyglutamate + 2-Oxoglutarate <=> (4R)-4-Hydroxy-2-oxoglutarate + L-Glutamate (R05052, EC 2.6.1.1). Catalysed by aspartate aminotransferase, cytoplasmic: Got1 (105200828); aspartate aminotransferase, mitochondrial: Got2 (105207681).
L-1-Pyrroline-3-hydroxy-5-carboxylate => L-erythro-4-Hydroxyglutamate. L-1-Pyrroline-3-hydroxy-5-carboxylate + NAD+ + 2 H2O <=> L-erythro-4-Hydroxyglutamate + NADH + H+ (R04444, EC 1.2.1.88). Catalysed by 1-pyrroline-5-carboxylate dehydrogenase: P5CDh1.
L-1-Pyrroline-3-hydroxy-5-carboxylate => L-erythro-4-Hydroxyglutamate. L-1-Pyrroline-3-hydroxy-5-carboxylate + NADP+ + 2 H2O <=> L-erythro-4-Hydroxyglutamate + NADPH + H+ (R04445, EC 1.2.1.88). Catalysed by 1-pyrroline-5-carboxylate dehydrogenase: P5CDh1.
D-Proline => 1-Pyrroline-2-carboxylate. D-Proline + Oxygen <=> 1-Pyrroline-2-carboxylate + Hydrogen peroxide (R02894, EC 1.4.3.3). Catalysed by D-amino-acid oxidase: Daao2 (105202771).
Peptide => L-Proline. Peptide + H2O <=> L-Proline + Peptide (R00135, EC 3.4.11.5). Catalysed by cytosol aminopeptidase: 105193120.

The pathway described above: Arginine and proline metabolism - Solenopsis invicta (red fire ant)
KEGG pathway soc00330
Class: Metabolism > Amino acid metabolism

## Modules complete in this genome
Polyamine biosynthesis, arginine => ornithine => putrescine (M00134)
Proline biosynthesis, glutamate => proline (M00015)
Proline degradation, proline => glutamate (M00970)
Proline metabolism (M00972)
